A KEGG organism pathway
Organism: Campylobacter vulpis (Prokaryotes > Bacteria > Campylobacterota > Campylobacter)
The steps and any description are KEGG's general ones. This genome's genes are matched to them by orthology.
Only part of this genome's gene assignments is listed here.

Reaction sequence 1
1) Pantothenate => D-4'-Phosphopantothenate. ATP + Pantothenate <=> ADP + D-4'-Phosphopantothenate (R03018, EC 2.7.1.33). Catalysed by type III pantothenate kinase: coaX (CVULP_0593).
2) D-4'-Phosphopantothenate => (R)-4'-Phosphopantothenoyl-L-cysteine. CTP + D-4'-Phosphopantothenate + L-Cysteine <=> CMP + Diphosphate + (R)-4'-Phosphopantothenoyl-L-cysteine (R04231, EC 6.3.2.5). Catalysed by phosphopantothenoylcysteine decarboxylase / phosphopantothenate---cysteine ligase: dfp (CVULP_0878).
3) (R)-4'-Phosphopantothenoyl-L-cysteine => Pantetheine 4'-phosphate. (R)-4'-Phosphopantothenoyl-L-cysteine <=> Pantetheine 4'-phosphate + CO2 (R03269, EC 4.1.1.36). Catalysed by phosphopantothenoylcysteine decarboxylase / phosphopantothenate---cysteine ligase: dfp.
4) Pantetheine 4'-phosphate <=> Dephospho-CoA. ATP + Pantetheine 4'-phosphate <=> Diphosphate + Dephospho-CoA (R03035, EC 2.7.7.3). Catalysed by pantetheine-phosphate adenylyltransferase: coaD (CVULP_1262).
5) Dephospho-CoA => CoA. ATP + Dephospho-CoA <=> ADP + CoA (R00130, EC 2.7.1.24). Catalysed by dephospho-CoA kinase: coaE (CVULP_0197).

Reaction sequence 2 (genes listed for only part of it)
1) L-Valine <=> 3-Methyl-2-oxobutanoic acid. L-Valine + 2-Oxoglutarate <=> 3-Methyl-2-oxobutanoic acid + L-Glutamate (R01214, EC 2.6.1.42). Catalysed by branched-chain amino acid aminotransferase: ilvE (CVULP_0204).
2) 3-Methyl-2-oxobutanoic acid => 2-Dehydropantoate. 5,10-Methylenetetrahydrofolate + 3-Methyl-2-oxobutanoic acid + H2O <=> Tetrahydrofolate + 2-Dehydropantoate (R01226, EC 2.1.2.11). Catalysed by 3-methyl-2-oxobutanoate hydroxymethyltransferase: panB (CVULP_0743).
3) 2-Dehydropantoate <=> (R)-Pantoate. Reaction R02472.
4) New starting compound: L-Aspartate => beta-Alanine. L-Aspartate <=> beta-Alanine + CO2 (R00489, EC 4.1.1.11). Catalysed by aspartate 1-decarboxylase: panD (CVULP_1100).
5) (R)-Pantoate + beta-Alanine => Pantothenate. ATP + (R)-Pantoate + beta-Alanine <=> AMP + Diphosphate + Pantothenate (R02473, EC 6.3.2.1). Catalysed by pantoate--beta-alanine ligase: panC (CVULP_0742).

Further reactions
- CoA + Apo-[acyl-carrier protein] => Acyl-carrier protein + Adenosine 3',5'-bisphosphate. CoA + Apo-[acyl-carrier protein] <=> Adenosine 3',5'-bisphosphate + Acyl-carrier protein (R01625, EC 2.7.8.7). Catalysed by holo-[acyl-carrier protein] synthase: acpS (CVULP_1546).
- (S)-2-Acetolactate => (R)-2,3-Dihydroxy-3-methylbutanoate. (R)-2,3-Dihydroxy-3-methylbutanoate + NADP+ <=> (S)-2-Acetolactate + NADPH + H+ (R04439, EC 1.1.1.86). Catalysed by ketol-acid reductoisomerase: ilvC (CVULP_0886).
- Pantetheine => Pantetheine 4'-phosphate. ATP + Pantetheine <=> ADP + Pantetheine 4'-phosphate (R02971, EC 2.7.1.33). Catalysed by type III pantothenate kinase: coaX.
- N-((R)-Pantothenoyl)-L-cysteine => (R)-4'-Phosphopantothenoyl-L-cysteine. ATP + N-((R)-Pantothenoyl)-L-cysteine <=> ADP + (R)-4'-Phosphopantothenoyl-L-cysteine (R04391, EC 2.7.1.33). Catalysed by type III pantothenate kinase: coaX.

Name of this pathway: Pantothenate and CoA biosynthesis - Campylobacter vulpis
KEGG pathway cvu00770
Class: Metabolism > Metabolism of cofactors and vitamins

Modules complete in this genome
- Coenzyme A biosynthesis, pantothenate => CoA (M00120)
